Path2Models BMID000000140260: Lipopolysaccharide biosynthesis
Organism: Novosphingobium sp. PP1Y
3 reactions and 5 genes.
The model assigns no subsystems; reactions are grouped by the KEGG pathway of their KEGG reaction, so a group may be only a fragment of its pathway. Arrows are two-way because the pipeline did not curate directions.

1. CTP:3-deoxy-D-manno-octulosonate cytidylyltransferase, EC 2.7.7.38
   H(+) + diphosphate(3-) + CMP-3-deoxy-D-manno-octulosonate <=> CTP(3-) + 3-deoxy-D-manno-octulosonate  (intracellular)
   Genes: PP1Y_Mpl11479 or MetaCyc_GJD2_4484_MONOMER

2. 3-Deoxy-D-manno-octulosonate-8-phosphate 8-phosphohydrolase, EC 3.1.3.45
   phosphate + 3-deoxy-D-manno-octulosonate <=> 8-phosphonato-3-deoxy-D-manno-oct-2-ulosonate(3-) + H2O  (intracellular)

3. phosphoenolpyruvate:D-arabinose-5-phosphate C-(1-carboxyvinyl)transferase (phosphate-hydrolysing, 2-carboxy-2-oxoethyl-forming), EC 2.5.1.55, 4.1.2.16
   D-arabinose 5-phosphate + H2O + phosphoenolpyruvate <=> 8-phosphonato-3-deoxy-D-manno-oct-2-ulosonate(3-) + phosphate  (intracellular)
   Genes: PP1Y_Mpl11459 or MetaCyc_GJD2_4482_MONOMER or MetaCyc_GJD2_4554_MONOMER